Thiamine diphosphate biosynthesis in Micromonospora jinlongensis

Class: Cofactor biosynthesis. Proteins placed by automatic annotation (unreviewed entries).

Sub-pathway: 4-amino-2-methyl-5-diphosphomethylpyrimidine from 5-amino-1-(5-phospho-D-ribosyl)imidazole
Step 2 of 3: hydroxymethylpyrimidine kinase (EC 2.7.1.49); phosphooxymethylpyrimidine kinase (EC 2.7.4.7). Genes: HNR22_003158 (A0A7Y9X1D6)
  4-amino-5-hydroxymethyl-2-methylpyrimidine + ATP = 4-amino-2-methyl-5-(phosphooxymethyl)pyrimidine + ADP + H(+) [RHEA:23096]
  4-amino-2-methyl-5-(phosphooxymethyl)pyrimidine + ATP = 4-amino-2-methyl-5-(diphosphooxymethyl)pyrimidine + ADP [RHEA:19893]

Sub-pathway: thiamine phosphate from 4-amino-2-methyl-5-diphosphomethylpyrimidine and 4-methyl-5-(2-phosphoethyl)-thiazole
Step 1 of 1: thiamine phosphate synthase (EC 2.5.1.3). Genes: thiE (HNR22_003163, A0A7Z0BE00)
  2-(2-carboxy-4-methylthiazol-5-yl)ethyl phosphate + 4-amino-2-methyl-5-(diphosphooxymethyl)pyrimidine + 2 H(+) = thiamine phosphate + CO2 + diphosphate [RHEA:47848]
  4-methyl-5-(2-phosphooxyethyl)-thiazole + 4-amino-2-methyl-5-(diphosphooxymethyl)pyrimidine + H(+) = thiamine phosphate + diphosphate [RHEA:22328]
  2-[(2R,5Z)-2-carboxy-4-methylthiazol-5(2H)-ylidene]ethyl phosphate + 4-amino-2-methyl-5-(diphosphooxymethyl)pyrimidine + 2 H(+) = thiamine phosphate + CO2 + diphosphate [RHEA:47844]

Sub-pathway: thiamine diphosphate from thiamine phosphate
Step 1 of 1: thiamine-phosphate kinase (EC 2.7.4.16). Genes: thiL (HNR22_005152, A0A7Y9X744)
  thiamine phosphate + ATP = thiamine diphosphate + ADP [RHEA:15913]

Not placed at a step:
Member: glycine oxidase (EC 1.4.3.19). Genes: HNR22_003162 (A0A7Z0BF01)
  glycine + O2 + H2O = glyoxylate + H2O2 + NH4(+) [RHEA:11532]
Member: phosphomethylpyrimidine synthase (EC 4.1.99.17). Genes: thiC (HNR22_003157, A0A7Y9X336)
  5-amino-1-(5-phospho-beta-D-ribosyl)imidazole + S-adenosyl-L-methionine = 4-amino-2-methyl-5-(phosphooxymethyl)pyrimidine + CO + 5'-deoxyadenosine + formate + L-methionine + 3 H(+) [RHEA:24840]
Member: thiazole synthase (EC 2.8.1.10). Genes: thiG (HNR22_003160, A0A7Y9X3E9)
  [ThiS sulfur-carrier protein]-C-terminal-Gly-aminoethanethioate + 2-iminoacetate + 1-deoxy-D-xylulose 5-phosphate = [ThiS sulfur-carrier protein]-C-terminal Gly-Gly + 2-[(2R,5Z)-2-carboxy-4-methylthiazol-5(2H)-ylidene]ethyl phosphate + 2 H2O + H(+) [RHEA:26297]
